Organism: Musa acuminata
Source: MapMan bin assignment (PLAZA 5.0)

Genes assigned to this bin (1):
- Ma06_g05970

MapMan bin: Cell cycle organisation > germline development > embryogenesis > regulatory factor (GEX1)
Identifier: 13.7.4.1
Parent bin: Cell cycle organisation > germline development > embryogenesis
